MapMan bin: Cell cycle organisation > mitosis and meiosis > meiotic recombination > DNA strand exchange > RPA presynaptic filament assembly factor complex > component RPA3
Species: Gossypium hirsutum
Database: MapMan bin assignment (PLAZA 5.0)
Identifier: 13.3.5.4.4.3
Parent bin: Cell cycle organisation > mitosis and meiosis > meiotic recombination > DNA strand exchange > RPA presynaptic filament assembly factor complex

Genes assigned to this bin (2):
- Gohir.A11G319200
- Gohir.D11G338500
